Organism: Brevibacterium mcbrellneri ATCC 49030. Proteins placed by automatic annotation (unreviewed entries).

Sub-pathway: UDP from UMP (UMPK route)
Step 1 of 1: UMP kinase (EC 2.7.4.22). Genes: pyrH (HMPREF0183_2020, D4YQ10)
  UMP + ATP = UDP + ADP [RHEA:24400]

Pathway: CTP biosynthesis via de novo pathway (pyrimidine metabolism) in Brevibacterium mcbrellneri ATCC 49030.
